MapMan bin: Solute transport > channels > MCU calcium uniporter complex > regulator component MICU
Species: Chenopodium quinoa
Database: MapMan bin assignment (PLAZA 5.0)
Identifier: 24.3.15.2
Parent bin: Solute transport > channels > MCU calcium uniporter complex

Genes assigned to this bin (4):
AUR62011233, AUR62012436, AUR62020000, AUR62031560
